LPS core biosynthesis in Arthrobacter nitrophenolicus

Class: Bacterial outer membrane biogenesis. Proteins placed by automatic annotation (unreviewed entries).

Member: D-glycero-beta-D-manno-heptose 1-phosphate adenylyltransferase (EC 2.7.7.70). Genes: G205_07524 (L8TPF2)
  D-glycero-beta-D-manno-heptose 1-phosphate + ATP + H(+) = ADP-D-glycero-beta-D-manno-heptose + diphosphate [RHEA:27465]
Other members. Genes: G205_07544 (L8TTL9)
